A KEGG organism pathway
Organism: Christiangramia fulva (Prokaryotes > Bacteria > Bacteroidota > Christiangramia)
Derived from the reference map by orthology, which does not show that the pathway is active here.

Reaction sequence 1 (genes listed for only part of it):
1) L-Glutamate => 4-Aminobutanoate. Reaction R00261. No gene is listed for this step.
2) 4-Aminobutanoate <=> Succinate semialdehyde. 4-Aminobutanoate + 2-Oxoglutarate <=> Succinate semialdehyde + L-Glutamate (R01648, EC 2.6.1.19). Catalysed by 4-aminobutyrate aminotransferase / (S)-3-amino-2-methylpropionate transaminase / 5-aminovalerate transaminase: gabT (C7S20_16885).
3) Succinate semialdehyde => Succinate. Succinate semialdehyde + NAD+ + H2O <=> Succinate + NADH + H+ (R00713, EC 1.2.1.16). Catalysed by succinate-semialdehyde dehydrogenase / glutarate-semialdehyde dehydrogenase: C7S20_14055, C7S20_16915. Alternatively: Succinate semialdehyde + NADP+ + H2O <=> Succinate + NADPH + H+ (R00714, EC 1.2.1.16, 1.2.1.79). Catalysed by succinate-semialdehyde dehydrogenase / glutarate-semialdehyde dehydrogenase: C7S20_14055, C7S20_16915.

Further reactions:
* Acetyl-CoA <=> Acetoacetyl-CoA. 2 Acetyl-CoA <=> CoA + Acetoacetyl-CoA (R00238, EC 2.3.1.9). Catalysed by acetyl-CoA C-acetyltransferase: C7S20_14025.
* (S)-3-Hydroxy-3-methylglutaryl-CoA => Acetoacetate + Acetyl-CoA. (S)-3-Hydroxy-3-methylglutaryl-CoA <=> Acetyl-CoA + Acetoacetate (R01360, EC 4.1.3.4). Catalysed by hydroxymethylglutaryl-CoA lyase: C7S20_00970.
* Acetoacetate <=> Acetoacetyl-CoA. Succinyl-CoA + Acetoacetate <=> Succinate + Acetoacetyl-CoA (R00410, EC 2.8.3.5). Catalysed by 3-oxoacid CoA-transferase subunit A: C7S20_06210; 3-oxoacid CoA-transferase subunit B: C7S20_06220.
* Succinate <=> Fumarate. Quinone + Succinate <=> Hydroquinone + Fumarate (R02164, EC 1.3.5.1). Catalysed by succinate dehydrogenase flavoprotein subunit: C7S20_06660; succinate dehydrogenase iron-sulfur subunit: C7S20_06655; succinate dehydrogenase cytochrome b subunit: C7S20_06665.
* Pyruvate => (S)-2-Acetolactate. (S)-2-Acetolactate + CO2 <=> 2 Pyruvate (R00226, EC 2.2.1.6). Catalysed by acetolactate synthase I/II/III large subunit: ilvB (C7S20_17860); acetolactate synthase I/III small subunit: ilvN (C7S20_17855).
* Pyruvate => Acetyl-CoA. 2 Reduced ferredoxin + Acetyl-CoA + CO2 + 2 H+ <=> 2 Oxidized ferredoxin + Pyruvate + CoA (R01196, EC 1.2.7.1, 1.2.7.11). Catalysed by 2-oxoglutarate/2-oxoacid ferredoxin oxidoreductase subunit alpha: C7S20_03470; 2-oxoglutarate/2-oxoacid ferredoxin oxidoreductase subunit beta: C7S20_03475; pyruvate-ferredoxin/flavodoxin oxidoreductase: nifJ (C7S20_03460).
* Crotonoyl-CoA <=> (S)-3-Hydroxybutanoyl-CoA. (S)-3-Hydroxybutanoyl-CoA <=> Crotonoyl-CoA + H2O (R03026, EC 4.2.1.150). Catalysed by short-chain-enoyl-CoA hydratase: C7S20_06330.
* (S)-3-Hydroxybutanoyl-CoA <=> Acetoacetyl-CoA. (S)-3-Hydroxybutanoyl-CoA + NAD+ <=> Acetoacetyl-CoA + NADH + H+ (R01975, EC 1.1.1.35). Catalysed by 3-hydroxyacyl-CoA dehydrogenase: C7S20_16250.
* (S)-3-Hydroxybutanoyl-CoA <=> Acetoacetyl-CoA. (S)-3-Hydroxybutanoyl-CoA + NADP+ <=> Acetoacetyl-CoA + NADPH + H+ (R01976, EC 1.1.1.157). Catalysed by 3-hydroxybutyryl-CoA dehydrogenase: C7S20_00435.
* 4-Hydroxybutanoic acid <=> Succinate semialdehyde. 4-Hydroxybutanoic acid + NADP+ <=> Succinate semialdehyde + H+ + NADPH (R09281, EC 1.1.1.-). Catalysed by glyoxylate/succinic semialdehyde reductase: C7S20_14310.

Name of this pathway: Butanoate metabolism - Christiangramia fulva
KEGG pathway grs00650
Class: Metabolism > Carbohydrate metabolism
